Phosphatidylethanolamine biosynthesis in Xenorhabdus miraniensis

Class: Phospholipid metabolism. Proteins placed by automatic annotation (unreviewed entries).

Sub-pathway: phosphatidylethanolamine from CDP-diacylglycerol
Step 2 of 2: phosphatidylserine decarboxylase (EC 4.1.1.65). Genes: psd (Xmir_00296, A0A2D0JWZ5)
  a 1,2-diacyl-sn-glycero-3-phospho-L-serine + H(+) = a 1,2-diacyl-sn-glycero-3-phosphoethanolamine + CO2 [RHEA:20828]
